RNA polymerase in Sodalis glossinidius morsitans

Genome GCF_000010085.1 (Gammaproteobacteria); 8 of 16 orthologous groups present.

- RpoA, DNA-directed RNA polymerase, alpha subunit/40 kD subunit (COG0202): SGP1_RS20720 (WP_011412064.1, 329 aa)
- RpoB, DNA-directed RNA polymerase, beta subunit/140 kD subunit (COG0085): SGP1_RS01125 (WP_011409998.1, 1342 aa)
- RpoC, DNA-directed RNA polymerase, beta' subunit/160 kD subunit (COG0086): SGP1_RS01130 (WP_011409999.1, 1406 aa)
- RpoD, DNA-directed RNA polymerase, sigma subunit (sigma70/sigma32) (COG0568): SGP1_RS00665 (WP_011409952.1, 285 aa), SGP1_RS02390 (WP_011410115.1, 615 aa)
- RpoE, DNA-directed RNA polymerase specialized sigma subunit, sigma24 family (COG1595): SGP1_RS16245 (WP_011411617.1, 191 aa)
- RpoN, DNA-directed RNA polymerase specialized sigma subunit, sigma54 homolog (COG1508): SGP1_RS01910 (WP_011410063.1, 477 aa)
- RpoZ, DNA-directed RNA polymerase, subunit K/omega (COG1758): SGP1_RS20475 (WP_011412033.1, 91 aa)
- FliA, DNA-directed RNA polymerase specialized sigma subunit (COG1191): SGP1_RS00415 (WP_011409924.1, 241 aa)
Not found in this genome: RpoE (COG3343), RpoEps (COG5503), RpoF (COG1460), RPB5 (COG2012), RPB7 (COG1095), RPB9 (COG1594), RPB11 (COG1761), RPC10 (COG1996)
